MapMan bin: Amino acid metabolism > degradation > cysteine
Species: Magnolia biondii
Database: MapMan bin assignment (PLAZA 5.0)
Identifier: 4.2.6
Parent bin: Amino acid metabolism > degradation
Child terms with annotated genes: Amino acid metabolism > degradation > cysteine > mercaptopyruvate sulfurtransferase (1); Amino acid metabolism > degradation > cysteine > sulfur dioxygenase (3); Amino acid metabolism > degradation > cysteine > cysteine desulfhydrase (2)

Amino acid metabolism > degradation > cysteine > mercaptopyruvate sulfurtransferase (1):
MBI02_g18168_MAGBIO

Amino acid metabolism > degradation > cysteine > sulfur dioxygenase (3):
MBI07_g26365_MAGBIO, MBI10_g02223_MAGBIO, MBI10_g05866_MAGBIO

Amino acid metabolism > degradation > cysteine > cysteine desulfhydrase (2):
MBI06_g06500_MAGBIO, MBI18_g10374_MAGBIO
